Organism: Musca domestica. Proteins placed by automatic annotation (unreviewed entries).

Member: tRNA carboxymethyluridine synthase (EC 2.3.1.311). Genes: T1PBB1
  uridine(34) in tRNA + acetyl-CoA + S-adenosyl-L-methionine + H2O = 5-(carboxymethyl)uridine(34) in tRNA + 5'-deoxyadenosine + L-methionine + CoA + 2 H(+) [RHEA:61020]
Other members. Genes: T1P7H5, T1PAT2, T1PGZ4, T1PN54

Pathway: 5-methoxycarbonylmethyl-2-thiouridine-tRNA biosynthesis (trna modification) in Musca domestica.
